Protoheme biosynthesis in Pacificimonas flava

Class: Porphyrin-containing compound metabolism. Proteins placed by automatic annotation (unreviewed entries).

Sub-pathway: protoheme from protoporphyrin-IX
Step 1 of 1: protoporphyrin ferrochelatase (EC 4.98.1.1); coproporphyrin ferrochelatase (EC 4.99.1.9). Genes: hemH (C725_1566, M2U4R0), hemH (B5C34_00175, A0A219B2J0)
  heme b + 2 H(+) = protoporphyrin IX + Fe(2+) [RHEA:22584]
  Fe-coproporphyrin III + 2 H(+) = coproporphyrin III + Fe(2+) [RHEA:49572]
